Taurine and hypotaurine metabolism - Flavobacterium columnare
KEGG pathway fco00430
Organism: Flavobacterium columnare (Prokaryotes > Bacteria > Bacteroidota > Flavobacterium)
Derived from the reference map by orthology, which does not show that the pathway is active here.
Class: Metabolism > Metabolism of other amino acids

Reactions
  Taurine => 5-L-Glutamyl-taurine. (5-L-Glutamyl)-peptide + Taurine <=> Peptide + 5-L-Glutamyl-taurine (R01687, EC 2.3.2.2). Catalysed by gamma-glutamyltranspeptidase / glutathione hydrolase: FCOL_06350.
  L-Alanine <=> Pyruvate. L-Alanine + NAD+ + H2O <=> Pyruvate + Ammonia + NADH + H+ (R00396, EC 1.4.1.1). Catalysed by alanine dehydrogenase: FCOL_05980.
